Organism: Exophiala dermatitidis NIH/UT8656. Proteins placed by automatic annotation (unreviewed entries).

Sub-pathway: GMP from XMP (L-Gln route)
Step 1 of 1: GMP synthase (glutamine-hydrolyzing) (EC 6.3.5.2). Genes: HMPREF1120_02268 (H6BS37)
  XMP + L-glutamine + ATP + H2O = GMP + L-glutamate + AMP + diphosphate + 2 H(+) [RHEA:11680]

Pathway: GMP biosynthesis (purine metabolism) in Exophiala dermatitidis NIH/UT8656.
